Subunit: AUH
Organism: Homo sapiens

Predicted complexes listed under this subunit:
AUH, ECHDC2, ZHX3 [hu.MAP3]
AUH, ECHDC2 [hu.MAP, hu.MAP2]